EMBL GEMs Prevotella paludivivens DSM 17968 JCM 13650: Fructose and mannose metabolism
Organism: Prevotella paludivivens DSM 17968 JCM 13650
3 reactions and 2 genes.
The model file names no subsystems; reactions are grouped by the subsystem or pathway that their identifiers have in BiGG, VMH, KEGG or MetaCyc, so a group may be only a fragment of its pathway.

- GTP + H+ + D-Mannose 1-phosphate → GDP-D-mannose + Diphosphate in the cytosol. Mannose 1 phosphate guanylyltransferase (EC 2.7.7.13), encoded by WP_018463753.1.
- H+ [extracellular space] + L-Rhamnose [extracellular space] → H+ [cytosol] + L-Rhamnose [cytosol]. L-rhamnose transport via proton symport, encoded by WP_018463033.1.
- NAD+ + D-Sorbitol → D-Fructose + H+ + NADH in the cytosol. D sorbitol dehydrogenase  D fructose producing (EC 1.1.1.15), no gene assigned.